Organism: Rhodobacter sphaeroides 2.4.1
Source: GCF_000012905Cyc 28.1 (computationally predicted pathway/genome database)

Reaction steps:
1. (2Z)-2-hydroxypenta-2,4-dienoate + H2O => (S)-4-hydroxy-2-oxopentanoate (EC 4.2.1.80)
   enzyme: 2-keto-4-pentenoate hydratase/2-oxohepta-3-ene-1 7-dioic acid hydratase, encoded by RSP_0173
2. (S)-4-hydroxy-2-oxopentanoate => acetaldehyde + pyruvate (EC 4.1.3.39)
   no enzyme is linked to this step in the database
3. acetaldehyde + coenzyme A + NAD+ <=> acetyl-CoA + NADH + H+ (EC 1.2.1.10)
   no enzyme is linked to this step in the database
4. toluene + dioxygen + NADH + H+ => 4-methylphenol + H2O + NAD+ (EC 1.14.13.236)
   no enzyme is linked to this step in the database
5. H+ + 4-methylphenol + NADH + dioxygen => 4-methylcatechol + NAD+ + H2O (EC 1.14.13.236)
   no enzyme is linked to this step in the database
6. 4-methylcatechol + dioxygen => (2Z,4E)-2-hydroxy-5-methyl-6-oxohexa-2,4-dienoate + H+ (EC 1.13.11.2)
   enzyme: putative catechol 2,3-dioxygenase, encoded by RSP_3021
7. (2Z,4E)-2-hydroxy-5-methyl-6-oxohexa-2,4-dienoate + H2O => (2Z)-2-hydroxyhexa-2,5-dienoate + formate + H+ (EC 3.7.1.25)
   no enzyme is linked to this step in the database
8. (2Z)-2-hydroxyhexa-2,5-dienoate + H2O => (S)-4-hydroxy-2-oxohexanoate (EC 4.2.1.80)
   enzyme: 2-keto-4-pentenoate hydratase/2-oxohepta-3-ene-1 7-dioic acid hydratase, encoded by RSP_0173
9. (S)-4-hydroxy-2-oxohexanoate <=> pyruvate + 1-propanal (EC 4.1.3.43)
   no enzyme is linked to this step in the database

Genes (2): RSP_0173, RSP_3021

Pathway name: toluene degradation II (aerobic) (via 4-methylcatechol)

Identifier: PWY-5182
Pathway class: Toluene Degradation
Sub-pathways: 2-hydroxypenta-2,4-dienoate degradation; toluene degradation to 2-hydroxypentadienoate (via 4-methylcatechol)
Evidence: computational
